TRNA-queuosine biosynthesis in Phocaeicola coprocola

Class: tRNA modification. Proteins placed by automatic annotation (unreviewed entries).

Member: preQ1 synthase (EC 1.7.1.13). Genes: queF (DWY20_03745, A0A412GV61)
  7-aminomethyl-7-carbaguanine + 2 NADP(+) = 7-cyano-7-carbaguanine + 2 NADPH + 3 H(+) [RHEA:13409]
Member: tRNA-guanosine(34) preQ1 transglycosylase (EC 2.4.2.29). Genes: tgt (DWY20_12340, A0A412GD66)
  7-aminomethyl-7-carbaguanine + guanosine(34) in tRNA = 7-aminomethyl-7-carbaguanosine(34) in tRNA + guanine [RHEA:24104]
Member: S-adenosylmethionine:tRNA ribosyltransferase-isomerase (EC 2.4.99.17). Genes: queA (DWY20_12755, A0A412GC95), queA (DWY20_04500, A0A412GU73)
  7-aminomethyl-7-carbaguanosine(34) in tRNA + S-adenosyl-L-methionine = epoxyqueuosine(34) in tRNA + adenine + L-methionine + 2 H(+) [RHEA:32155]
Member: epoxyqueuosine reductase (EC 1.17.99.6). Genes: queH (DWY20_10595, A0A412GH86)
  epoxyqueuosine(34) in tRNA + AH2 = queuosine(34) in tRNA + A + H2O [RHEA:32159]
